One subsystem of cokagem C.okamuranus carotenoid curated, a genome-scale metabolic model of Cladosiphon okamuranus: 3 reactions and 1 gene.

- uroporphyrinogen-III + S-adenosyl-L-methionine => precorrin-1 + S-adenosyl-L-homocysteine + H+ in the cytosol. S-adenosyl-L-methionine:uroporphyrinogen-III C-methyltransferase, encoded by g6155.t1.
- precorrin-1 + S-adenosyl-L-methionine => S-adenosyl-L-homocysteine + precorrin-2 in the cytosol. S-adenosyl-L-methionine:precorrin-1 C-methyltransferase, encoded by g6155.t1.
- precorrin-2 + NAD+ => NADH + sirohydrochlorin + 2 H+ in the cytosol. S-Adenosyl-L-methionine:uroporphyrin-III C-methyltransferase, encoded by g6155.t1.

Subsystem: factor 430 biosynthesis